MapMan bin: Nutrient uptake > metal homeostasis > iron > regulation > IRT1-ubiquitin ligase (IDF1)
Species: Cardamine hirsuta
Database: MapMan bin assignment (PLAZA 5.0)
Identifier: 25.4.2.1.3
Parent bin: Nutrient uptake > metal homeostasis > iron > regulation

Genes assigned to this bin (2):
- CARHR238270
- CARHR109260
